A KEGG organism pathway
Organism: Thalassotalea sp. HSM 43 (Prokaryotes > Bacteria > other Gammaproteobacteria > Thalassotalea)
Projected from a reference pathway through KEGG orthologs, so not all of it need apply to this organism.

## Reactions
* L-Selenocysteine => L-Alanine + Hydrogen selenide. L-Selenocysteine + Reduced acceptor <=> Hydrogen selenide + L-Alanine + Acceptor (R03599, EC 4.4.1.16). Catalysed by cysteine desulfurase / selenocysteine lyase: sufS (E2K93_00290).
* Selenate => Adenylyl selenate. ATP + Selenate <=> Diphosphate + Adenylyl selenate (R04929, EC 2.7.7.4). Catalysed by sulfate adenylyltransferase subunit 1: cysN (E2K93_01680); sulfate adenylyltransferase subunit 2: cysD (E2K93_01685).
* L-Selenocysteine => L-Selenocystathionine. O-Phosphorylhomoserine + L-Selenocysteine <=> L-Selenocystathionine + Orthophosphate (R04944, EC 2.5.1.48). Catalysed by cystathionine gamma-synthase: metB (E2K93_09810).
* L-Selenocystathionine => Selenohomocysteine. L-Selenocystathionine + H2O <=> Selenohomocysteine + Ammonia + Pyruvate (R04941, EC 4.4.1.13). Catalysed by cysteine-S-conjugate beta-lyase: E2K93_16740.
* Selenohomocysteine => L-Selenomethionine. Selenohomocysteine + 5-Methyltetrahydropteroyltri-L-glutamate <=> L-Selenomethionine + Tetrahydropteroyltri-L-glutamate (R09365, EC 2.1.1.13, 2.1.1.14). Catalysed by 5-methyltetrahydrofolate--homocysteine methyltransferase: metH (E2K93_12195); 5-methyltetrahydropteroyltriglutamate--homocysteine methyltransferase: E2K93_07325.
* L-Selenomethionine => Methaneselenol. L-Selenomethionine + H2O <=> Methaneselenol + Ammonia + 2-Oxobutanoate (R04770, EC 4.4.1.11). Catalysed by methionine-gamma-lyase: megL (E2K93_13060).
* L-Selenomethionine => Selenomethionyl-tRNA(Met). ATP + L-Selenomethionine + tRNA(Met) <=> AMP + Diphosphate + Selenomethionyl-tRNA(Met) (R04773, EC 6.1.1.10). Catalysed by methionyl-tRNA synthetase: metG (E2K93_15385).
* L-Selenocysteine => L-Selenocystathionine. O-Succinyl-L-homoserine + L-Selenocysteine <=> L-Selenocystathionine + Succinate (R04946, EC 2.5.1.48). Catalysed by cystathionine gamma-synthase: metB.
* Selenite => Hydrogen selenide. Hydrogen selenide + 3 NADP+ + 3 H2O <=> Selenite + 3 NADPH + 5 H+ (R03596, EC 1.8.1.9). Catalysed by thioredoxin reductase (NADPH): trxB (E2K93_17025).
* Methylselenic acid => Methaneselenol. 2 NADPH + 2 H+ + Methylselenic acid <=> 2 NADP+ + 2 H2O + Methaneselenol (R09372, EC 1.8.1.9). Catalysed by thioredoxin reductase (NADPH): trxB.

The pathway described above: Selenocompound metabolism - Thalassotalea sp. HSM 43
KEGG pathway tht00450
Class: Metabolism > Metabolism of other amino acids
